Organism: Zea mays Oh7B
Source: MaizeGDB_E2P2_Oh7B E2P2 pathway table (computationally predicted pathway/genome database)

Steps:
1. L-glutamate + L-cysteine + ATP => γ-L-glutamyl-L-cysteine + ADP + phosphate + H+ (EC 6.3.2.2)
   enzyme: glutamate--cysteine ligase, encoded by Zm00038ab240370, Zm00038ab271150, Zm00038ab363210
2. glycine + γ-L-glutamyl-L-cysteine + ATP => glutathione + ADP + phosphate + H+ (EC 6.3.2.3)
   enzyme: glutathione synthase, encoded by Zm00038ab117880, Zm00038ab117900, Zm00038ab117930, Zm00038ab118040, Zm00038ab118050, Zm00038ab118090, Zm00038ab140650

Genes (10): Zm00038ab240370, Zm00038ab271150, Zm00038ab363210, Zm00038ab117880, Zm00038ab117900, Zm00038ab117930, Zm00038ab118040, Zm00038ab118050, Zm00038ab118090, Zm00038ab140650

The pathway described above is: glutathione biosynthesis

Identifier: GLUTATHIONESYN-PWY
Pathway class: Reductant Biosynthesis
Part of: γ-glutamyl cycle
Evidence in the reference record: experimental

Summary (from the reference record of this pathway):
General background: The tripeptide thiol glutathione (GSH; L-γ-glutamyl-L-cysteinylglycine) is ubiquitous in the vast majority of organisms. It is considered the most abundant low-molecular weight plant thiol reaching concentrations up to 2-3 mM in the cytoplasm [PMID 11489184]. In plants glutathione is linked to many processes, particularly to such involved in protection against a variety of environmental stresses [PMID 1530873]. Glutathione is an antioxidant that counteracts reactive oxygen species thus reducing oxidative stress. It is recognized as a major player in detoxifying xenobiotics [PMID 16665956] by forming less reactive or storage conjugates catalyzed by GHS S-transferases [PMID 15012285]. Glutathione has also been reported to detoxify air pollutants such as ozone and sulfur dioxide [PMID 16668420]. GHS is discussed as important storage form of reduced sulfur regulating inter-organ sulfur allocation and its biosynthesis seems to be coupled with the sulfate assimilation pathway (see sulfate reduction II (assimilatory)) [PMID 12481075]. Moreover, glutathione appears to act as signaling compound and its homeostasis is crucial for various pathways involved in cellular defense and sulfur metabolism [PMID 11997376]. Another main function of glutathione is to dispose supra-optimal concentrations of heavy metals such as cadmium that might affect enzyme functions and metabolic networks in plants. As a precursor for phytochelatin, the principal metal-binding agent in plants, glutathione is considered a vital component for the detoxification of heavy metals [PMID 16594069] [PMID 11402187]. About the pathway: The biosynthesis of glutathione is universally catalyzed in all organisms by two enzymes, glutamate-cysteine ligase [PMID 7937837] [PMID 15180996] regarded as the rate-limiting step of the pathway [PMID 1112810] and glutathione synthetase [PMID 8612643] [PMID 8914526] [PMID 15302873]. Those two steps comprise the conversion of L- glutamate, L-cysteine, glycine and 2 ATP to glutathione. The regulation of the plant enzymes is unlike those reported from other eucaryotes. For the glutamate-cysteine ligase a conformational change has been observed as means to modify enzyme activities in response to redox conditions. That differs from mammalian enzymes that regulate activity through a regulatory subunit of the enzyme [PMID 15180996].
